One subsystem of Xam_BiGG_minimal_media (davidoctaviobotero/Xpm_metabolic_model), a genome-scale metabolic model of Xanthomonas phaseoli pv. manihotis str. CIO151: 5 reactions and 7 genes.
The model file names no subsystems; reactions are grouped by the subsystem or pathway that their identifiers have in BiGG, VMH, KEGG or MetaCyc, so a group may be only a fragment of its pathway.

- H2O + 2h3kmtp -> Phosphate + 12dmpo in the cytosol. 2-hydroxy-3-keto-5-methylthiopentenyl-1-phosphate phosphatase (EC 3.1.3.77, 3.1.3.87), encoded by 1185660.4.peg.1883.
- 12dmpo + O2 -> 2 H+ + 4-Methylthio-2-oxobutanoate + Formate in the cytosol. Acireductone dioxygenase (EC 1.13.11.54), encoded by 1185660.4.peg.1884.
- L-Homoserine + Acetyl-CoA -> CoA + O Acetyl L homoserine C6H11NO4 in the cytosol. Homoserine O trans acetylase (EC 2.3.1.31), encoded by 1185660.4.peg.2761 or 1185660.4.peg.1988 or 1185660.4.peg.2762.
- H2O + ATP C10H12N5O13P3 + L-Methionine -> Diphosphate + S-Adenosyl-L-methionine + Phosphate in the cytosol. Methionine adenosyltransferase, mitochondria (EC 2.5.1.6), encoded by 1185660.4.peg.859.
- H2O + Oxidized thioredoxin + L-Methionine <-> Reduced thioredoxin + L-Methionine Sulfoxide in the cytosol. L-methionine-S-oxide reductase (EC 1.8.4.13, 1.8.4.14), encoded by 1185660.4.peg.930.

Genes: 1185660.4.peg.1883, 1185660.4.peg.1884, 1185660.4.peg.2761, 1185660.4.peg.1988, 1185660.4.peg.2762, 1185660.4.peg.859, 1185660.4.peg.930

Subsystem: Methionine Metabolism